Peptidyl-diphthamide biosynthesis in Colobus angolensis palliatus

Class: Protein modification. Proteins placed by automatic annotation (unreviewed entries).

Member: diphthine--ammonia ligase (EC 6.3.1.14). Genes: ENSCANG00000043112.1 (A0A2K5KCP0)
  diphthine-[translation elongation factor 2] + NH4(+) + ATP = diphthamide-[translation elongation factor 2] + AMP + diphosphate + H(+) [RHEA:19753]
Member: 2-(3-amino-3-carboxypropyl)histidine synthase (EC 2.5.1.108). Genes: ENSCANG00000037276.1 (A0A2K5JFS5)
  L-histidyl-[translation elongation factor 2] + S-adenosyl-L-methionine = 2-[(3S)-amino-3-carboxypropyl]-L-histidyl-[translation elongation factor 2] + S-methyl-5'-thioadenosine + H(+) [RHEA:36783]
Member: diphthine methyl ester synthase (EC 2.1.1.314). Genes: ENSCANG00000039257.1 (A0A2K5JQN9)
  2-[(3S)-amino-3-carboxypropyl]-L-histidyl-[translation elongation factor 2] + 4 S-adenosyl-L-methionine = diphthine methyl ester-[translation elongation factor 2] + 4 S-adenosyl-L-homocysteine + 3 H(+) [RHEA:42652]
Other members. Genes: ENSCANG00000041765.1 (A0A2K5K4U6)
